One subsystem of EMBL GEMs Streptococcus urinalis 2285 97, a genome-scale metabolic model of Streptococcus urinalis 2285 97: 4 reactions and 4 genes.
The model file names no subsystems; reactions are grouped by the subsystem or pathway that their identifiers have in BiGG, VMH, KEGG or MetaCyc, so a group may be only a fragment of its pathway.

reaction | equation | compartment | EC | gene rule | PMID
Adenylate kinase (Inorganic triphosphate) | AMP + Inorganic triphosphate <-> ADP + Diphosphate | cytosol | 2.7.4.3 | WP_006739631.1 | -
CMP deaminase | CMP + H+ + H2O -> Ammonium + UMP | cytosol | 3.5.4.12 | WP_006740342.1 | -
CTP synthase  NH3 | ATP + Ammonium + UTP -> ADP + CTP + 2 H+ + Phosphate | cytosol | 6.3.4.2 | WP_006739714.1 | -
5-Methylcytosine aminohydrolase | H+ + H2O + 5-Methylcytosine <-> Ammonium + Thymine | cytosol | 3.5.4.1 | WP_006739179.1 | -

Genes: WP_006739631.1, WP_006740342.1, WP_006739714.1, WP_006739179.1

Subsystem: Nucleotide Metabolism